Organism: Brucella melitensis bv. 1 str. 16M. Proteins placed by automatic annotation (unreviewed entries).

Member: 3-hydroxyacyl-CoA dehydrogenase (EC 1.1.1.35). Genes: BMEII0497 (Q8YCN1)
  a (3S)-3-hydroxyacyl-CoA + NAD(+) = a 3-oxoacyl-CoA + NADH + H(+) [RHEA:22432]

Pathway: fatty acid beta-oxidation (lipid metabolism) in Brucella melitensis bv. 1 str. 16M.
